Sulfur metabolism in Myxococcus xanthus DK 1622
Subsystem of EMBL GEMs Myxococcus xanthus DK 1622, a genome-scale metabolic model of Myxococcus xanthus DK 1622. It holds 5 reactions and 6 genes.
The model file names no subsystems; reactions are grouped by the subsystem or pathway that their identifiers have in BiGG, VMH, KEGG or MetaCyc, so a group may be only a fragment of its pathway.

1. Adenosine 5'-phosphosulfate reductase;, EC 1.8.4.10
   Adenosine 5'-phosphosulfate + Reduced thioredoxin → AMP + 2 H+ + Sulfite + Oxidized thioredoxin  (cytosol)
   Genes: MXAN_RS11310

2. Sulfite reductase (NADPH2), EC 1.8.1.2
   5 H+ + 3 NADPH + Sulfite → 3 H2O + Hydrogen sulfide + 3 NADP+  (cytosol)
   Genes: cysI and MXAN_RS11285

3. FMNH2 dependent monooxygenase
   Reduced FMN + O2 + Taurine → Aminoacetaldehyde + FMN + H+ + H2O + Sulfite  (cytosol)

4. Aminoacetaldehyde oxidation
   Aminoacetaldehyde + H2O + NAD+ → Glycine + 2 H+ + NADH  (cytosol)
   Genes: MXAN_RS09835 or adh

5. Sulfite reductase (cytochrome) periplasmic
   8 H+ + Sulfite + 6 Periplasmic cytochromes c type - reduced → 3 H2O + Hydrogen sulfide + 6 Periplasmic cytochromes c type oxidized  (periplasm)
   Genes: MXAN_RS10660